Sphingolipid metabolism

Organism: Sorghum bicolor
Source: Plant Reactome R-SBI-1119325; GO: sphingolipid metabolic process (GO:0006665)

Inferred computationally, by protein orthology, from the curated rice pathway; names of forms and residue numbers follow that pathway's proteins.

Part of: Fatty acid and lipid metabolism

Steps, following the curated links (steps without a link are placed after those that make their inputs):

Reaction 1: Formation of 3-ketosphinganine
Equation: L-Ser [cytosol] + PALM-CoA [cytosol] => 3-ketosphinganine [endoplasmic reticulum membrane] + CO2 [cytosol] + CoA-SH [cytosol]
Enzyme or catalyst: SPT [endoplasmic reticulum membrane], serine C-palmitoyltransferase activity (EC 2.3.1.50)
Where:
  L-Ser = L-serine zwitterion
  PALM-CoA = palmitoyl-CoA(4-)
  3-ketosphinganine = 3-dehydrosphinganine
  CoA-SH = coenzyme A(4-)
  SPT = any of Homologues of SPT, LOC8059396, LOC8054332
  Homologues of SPT = any of LOC8055036, LOC8055035

Reaction 2: Formation of sphinganine
Equation: 3-ketosphinganine [endoplasmic reticulum membrane] + NADPH [cytosol] => SPA [endoplasmic reticulum membrane] + NADP+ [cytosol]
Enzyme or catalyst: Homologues of KDSR [endoplasmic reticulum membrane], 3-dehydrosphinganine reductase activity (EC 1.1.1.102)
Where:
  SPA = sphinganine
  Homologues of KDSR = any of LOC8073166, SORBI_3004G337066

Reaction 3: Formation of SPAP
Equation: SPA [endoplasmic reticulum membrane] + ATP [cytosol] => ADP [cytosol] + SPAP [cytosol]
Enzyme or catalyst: LOC8054712 [cytosol], sphingosine kinase activity (EC 2.7.1.91)
Where:
  SPAP = sphinganine 1-phosphate(1-)
Next: step 4

Reaction 4: Formation of phosphoethanolamine
Equation: SPAP => HXAL + PETA
Location: cytosol
Enzyme or catalyst: LOC8072381 [endoplasmic reticulum membrane], sphinganine-1-phosphate aldolase activity (EC 4.1.2.27)
Where:
  HXAL = hexadecanal
  PETA = O-phosphoethanolamine

Reaction 5: Formation of dihydroceramide
Equation: SPA [endoplasmic reticulum membrane] + LCFA-CoA [cytosol] => DHCE [endoplasmic reticulum membrane] + CoA-SH [cytosol]
Enzyme or catalyst: SAT [endoplasmic reticulum membrane], sphingosine N-acyltransferase activity (EC 2.3.1.24)
Where:
  LCFA-CoA = long-chain fatty acyl-CoA
  DHCE = dihydroceramide
  SAT = any of LOC8078808, LOC8070567, LOC8077702
Next: step 8, step 7, step 6

Reaction 6: Formation of ceramide 1-phosphate
Equation: CERA [endoplasmic reticulum membrane] + ATP [cytosol] => ADP [cytosol] + C1P [endoplasmic reticulum membrane]
Enzyme or catalyst: LOC8073961 [cytosol], ceramide kinase activity (EC 2.7.1.138)
Where:
  CERA = N-acylsphingoid
  C1P = N-acylsphingosine 1-phosphate

Reaction 7: Formation of phytoceramide
Equation: O2 [cytosol] + DHCE [endoplasmic reticulum membrane] + NADPH [cytosol] => phytoceramide [endoplasmic reticulum membrane] + H2O + NADP+ [cytosol]
Enzyme or catalyst: FAH [endoplasmic reticulum membrane], fatty acid 2-hydroxylase activity
Where:
  FAH = any of LOC8079358, LOC8058601, LOC8066433, LOC8081286, LOC8071505, LOC8083935

Reaction 8: Formation of CERA
Equation: DHCE [endoplasmic reticulum membrane] + O2 [cytosol] + NADPH [cytosol] => CERA [endoplasmic reticulum membrane] + H2O + NADP+ [cytosol]
Enzyme or catalyst: LOC8082875 [endoplasmic reticulum membrane], sphingolipid delta-4 desaturase activity (EC 1.14.19.17)

Members (19): LOC8054332, LOC8054712, LOC8055035, LOC8055036, LOC8058601, LOC8059396, LOC8066433, LOC8070567, LOC8071505, LOC8072381, LOC8073166, LOC8073961, LOC8077702, LOC8078808, LOC8079358, LOC8081286, LOC8082875, LOC8083935, SORBI_3004G337066